Organism: Rhodococcus gordoniae. Proteins placed by automatic annotation (unreviewed entries).

Sub-pathway: succinyl-CoA from 2-oxoglutarate (dehydrogenase route)
Step 1 of 1: dihydrolipoyllysine-residue succinyltransferase (EC 2.3.1.61); oxoglutarate dehydrogenase (succinyl-transferring) (EC 1.2.4.2); 2-hydroxy-3-oxoadipate synthase (EC 2.2.1.5); 2-oxoglutarate decarboxylase (EC 4.1.1.71). Genes: sucA (NCTC13296_04130, A0A379M4I6)
  N(6)-[(R)-dihydrolipoyl]-L-lysyl-[protein] + succinyl-CoA = N(6)-[(R)-S(8)-succinyldihydrolipoyl]-L-lysyl-[protein] + CoA [RHEA:15213]
  N(6)-[(R)-lipoyl]-L-lysyl-[protein] + 2-oxoglutarate + H(+) = N(6)-[(R)-S(8)-succinyldihydrolipoyl]-L-lysyl-[protein] + CO2 [RHEA:12188]
  glyoxylate + 2-oxoglutarate + H(+) = 2-hydroxy-3-oxoadipate + CO2 [RHEA:14341]
  2-oxoglutarate + H(+) = succinate semialdehyde + CO2 [RHEA:10524]

Sub-pathway: succinate from succinyl-CoA (ligase route)
Step 1 of 1: succinate--CoA ligase (ADP-forming) (EC 6.2.1.5); succinate--CoA ligase (GDP-forming) (EC 6.2.1.4). Genes: sucD (NCTC13296_03791, A0A379M590), sucC (NCTC13296_03790, A0A379M650)
  succinate + ATP + CoA = succinyl-CoA + ADP + phosphate [RHEA:17661]
  GTP + succinate + CoA = succinyl-CoA + GDP + phosphate [RHEA:22120]

Sub-pathway: fumarate from succinate (eukaryal route)
Step 1 of 1: succinate dehydrogenase (EC 1.3.5.1). Genes: sdhA2 (NCTC13296_01698, A0A379LZB6)
  a quinone + succinate = fumarate + a quinol [RHEA:40523]

Sub-pathway: (S)-malate from fumarate
Step 1 of 1: fumarate hydratase (EC 4.2.1.2). Genes: fumC (NCTC13296_03953, A0A379M3Y1)
  (S)-malate = fumarate + H2O [RHEA:12460]

Sub-pathway: oxaloacetate from (S)-malate (quinone route)
Step 1 of 1: malate dehydrogenase (quinone) (EC 1.1.5.4). Genes: mqo_1 (NCTC13296_00448, A0A379LVS6), mqo_2 (NCTC13296_00821, A0A379LXC6)
  (S)-malate + a quinone = a quinol + oxaloacetate [RHEA:46012]

Sub-pathway: isocitrate from oxaloacetate
Step 1 of 2: citrate synthase (unknown stereospecificity) (EC 2.3.3.16); citrate (Si)-synthase (EC 2.3.3.1). Genes: gltA (NCTC13296_03699, A0A379M505)
  oxaloacetate + acetyl-CoA + H2O = citrate + CoA + H(+) [RHEA:16845]
Step 2 of 2: aconitate hydratase (EC 4.2.1.3); 2-methylisocitrate dehydratase (EC 4.2.1.99). Genes: acnA3 (NCTC13296_00055, A0A379LT73), acnA (NCTC13296_00725, A0A379LWK8)
  citrate = D-threo-isocitrate [RHEA:10336]
  (2S,3R)-3-hydroxybutane-1,2,3-tricarboxylate = 2-methyl-cis-aconitate + H2O [RHEA:17941]

Not placed at a step:
Other members. Genes: citA (NCTC13296_03696, A0A379M5B6)

Pathway: tricarboxylic acid cycle (carbohydrate metabolism) in Rhodococcus gordoniae.
